A KEGG organism pathway
Organism: Lactobacillus kefiranofaciens subsp. kefiranofaciens (Prokaryotes > Bacteria > Bacilli > Lactobacillus)
Projected from a reference pathway through KEGG orthologs, so not all of it need apply to this organism.

## Genes
* secY (WANG_0015): Preprotein translocase subunit secY [K03076]
* secY (WANG_p1049): Preprotein translocase, SecY subunit [K03076]
* secE (WANG_0057): Preprotein translocase, SecE subunit [K03073]
* secG (WANG_0148): Preprotein translocase subunit SecG [K03075]
* WANG_0116: Preprotein translocase [K03210]
* yidC (WANG_0263): Hypothetical protein [K03217]
* WANG_1473: Stage III sporulation protein J [K03217]
* WANG_0977: Protein translocase subunit secA [K03070; EC 7.4.2.8]
* WANG_p1048: Protein translocase subunit secA [K03070; EC 7.4.2.8]
* WANG_0416: Signal recognition particle protein [K03106; EC 3.6.5.4]
* ftsY (WANG_0411): Signal recognition particle docking protein FtsY [K03110]
* WANG_0501: Signal peptidase I [K03100; EC 3.4.21.89]
* WANG_p1179: Signal peptidase I [K03100; EC 3.4.21.89]
* WANG_0525: Lipoprotein signal peptidase [K03101; EC 3.4.23.36]

The pathway described above: Protein export - Lactobacillus kefiranofaciens subsp. kefiranofaciens
KEGG pathway lke03060
Class: Genetic Information Processing > Folding, sorting and degradation

The protein export is the active transport of proteins from the cytoplasm to the exterior of the cell, or to the periplasmic compartment in Gram-negative bacteria. The sec dependent pathway is the general protein export system that transports newly synthesized proteins into or across the cell membrane. The translocation channel is formed from a conserved trimeric membrane protein complex, called the Sec61/SecY complex. The twin-arginine translocation (Tat) pathway is another protein transport system that transports folded proteins in bacteria, archaea, and chloroplasts. Many Tat systems comprise three functionally different membrane proteins, TatA, TatB, and TatC, but TatA and TatE seem to have overlapping functions, with TatA having by far the more important role.
